Organism: Henriciella barbarensis. Proteins placed by automatic annotation (unreviewed entries).

Member: 6-carboxytetrahydropterin synthase (EC 4.1.2.50). Genes: D1224_05030 (A0A399QXH5)
  7,8-dihydroneopterin 3'-triphosphate + H2O = 6-carboxy-5,6,7,8-tetrahydropterin + triphosphate + acetaldehyde + 2 H(+) [RHEA:27966]
Member: 7-carboxy-7-deazaguanine synthase (EC 4.3.99.3). Genes: queE (D1224_05035, A0A399R254)
  6-carboxy-5,6,7,8-tetrahydropterin + H(+) = 7-carboxy-7-carbaguanine + NH4(+) [RHEA:27974]
Member: 7-cyano-7-deazaguanine synthase (EC 6.3.4.20). Genes: queC (D1224_05040, A0A399R2F7)
  7-carboxy-7-carbaguanine + NH4(+) + 2 ATP = 7-cyano-7-carbaguanine + 2 AMP + 2 diphosphate + 2 H(+) [RHEA:27982]

Pathway: 7-cyano-7-deazaguanine biosynthesis (purine metabolism) in Henriciella barbarensis.
